Riboflavin/FAD biosynthesis in Iocasia fonsfrigidae NS-1

Genome GCF_017751145.1 (Clostridia); 7 of 12 orthologous groups present.

- ribA, GTP cyclohydrolase II (COG0807; EC 3.5.4.25): GM661_RS01215 (WP_230868401.1, 407 aa)
- RibD1, Diaminohydroxyphosphoribosylaminopyrimidine deaminase (COG0117; EC 3.5.4.26): GM661_RS01205 (WP_230868399.1, 368 aa)
- RibD2, 5-amino-6-(5-phosphoribosylamino)uracil reductase (COG1985; EC 1.1.1.193): GM661_RS01205 (WP_230868399.1, 368 aa)
- RibB, 3,4-dihydroxy-2-butanone 4-phosphate synthase (COG0108; EC 4.1.99.12): GM661_RS01215 (WP_230868401.1, 407 aa), GM661_RS05835 (WP_230869168.1, 215 aa)
- RibE, 6,7-dimethyl-8-ribityllumazine synthase (COG0054; EC 2.5.1.78): GM661_RS01220 (WP_230868402.1, 154 aa)
- RibC, Riboflavin synthase (COG0307; EC 2.5.1.9): GM661_RS01210 (WP_230868400.1, 225 aa)
- RibF1, FAD synthase (COG0196; EC 2.7.7.2): GM661_RS10680 (WP_230866840.1, 308 aa)
Not found in this genome: gch3 (COG2429), ArfB (COG1402), RibCA (COG1731), RifK (COG1339), RibL (COG0615)
